One subsystem of EMBL GEMs Halotalea alkalilenta IHB B 13600, a genome-scale metabolic model of Halotalea alkalilenta IHB B 13600: 32 reactions and 13 genes.
The model file names no subsystems; reactions are grouped by the subsystem or pathway that their identifiers have in BiGG, VMH, KEGG or MetaCyc, so a group may be only a fragment of its pathway.

reaction | equation | compartment | EC | gene rule | PMID
3,4DHBZt2 | 3,4-Dihydroxybenzoate [extracellular space] ⇌ 3,4-Dihydroxybenzoate [periplasm] | several | - | - | -
3-methylbutanoic acid transport via diffusion (extracellular to periplasm) | 3-Methylbutanoic acid [extracellular space] ⇌ 3-Methylbutanoic acid [periplasm] | several | - | WP_027349255.1 | -
3OXOADPt LPAREN ex RPAREN | 3-Oxoadipate [extracellular space] ⇌ 3-Oxoadipate [periplasm] | several | - | - | -
4-hydroxybenzaldehyde transport via diffusion (extracellular to periplasm) | 4-Hydroxybenzaldehyde [extracellular space] ⇌ 4-Hydroxybenzaldehyde [periplasm] | several | - | WP_027349255.1 | -
Adenosine transport via diffusion (extracellular to periplasm) | Adenosine [extracellular space] ⇌ Adenosine [periplasm] | several | - | WP_082890389.1 | -
Benzoate transport via diffusion (extracellular to periplasm) | Benzoate [extracellular space] ⇌ Benzoate [periplasm] | several | - | WP_027349255.1 | -
CHOLS LPAREN ex RPAREN | Choline sulfate [extracellular space] ⇌ Choline sulfate [periplasm] | several | - | WP_064122898.1 | -
Deoxyadenosine transport via diffusion (extracellular to periplasm) | Deoxyadenosine [extracellular space] ⇌ Deoxyadenosine [periplasm] | several | - | WP_082890389.1 | -
Deoxycytidine transport via diffusion (extracellular to periplasm) | Deoxycytidine [extracellular space] ⇌ Deoxycytidine [periplasm] | several | - | WP_082890389.1 | -
Fatty acid (dodecanoate) transport via facilitated irreversible diffusion (extracellular to periplasm) | Dodecanoate (n-C12:0) [extracellular space] → Dodecanoate (n-C12:0) [periplasm] | several | - | WP_064121966.1 | -
Deoxyuridine transport via diffusion (extracellular to periplasm) | Deoxyuridine [extracellular space] ⇌ Deoxyuridine [periplasm] | several | - | WP_082890389.1 | -
Guanine transport via diffusion (extracellular to periplasm) | Guanine [extracellular space] ⇌ Guanine [periplasm] | several | - | WP_027349255.1 or WP_082890389.1 | -
Hexadecanoate transport via facilitated irreversible diffusion (extracellular to periplasm) | Hexadecanoate (n-C16:0) [extracellular space] → Hexadecanoate (n-C16:0) [periplasm] | several | - | WP_064121966.1 | -
Hexadecenoate transport via facilitated irreversible diffusion (extracellular to periplasm) | Hexadecenoate (n-C16:1) [extracellular space] → Hexadecenoate (n-C16:1) [periplasm] | several | - | WP_064121966.1 | -
4-hydroxyphenylacetate transport via diffusion (extracellular to periplasm) | 4-Hydroxyphenylacetate [extracellular space] ⇌ 4-Hydroxyphenylacetate [periplasm] | several | - | WP_064123661.1 | -
Isobutyrate transport via diffusion (extracellular to periplasm) | Isobutyrate [extracellular space] ⇌ Isobutyrate [periplasm] | several | - | WP_027349255.1 | -
Inosine transport via diffusion (extracellular to periplasm) | Inosine [extracellular space] ⇌ Inosine [periplasm] | several | - | WP_082890389.1 | -
KDO(2)-lipid IV A transport via vector (periplasm to extracellular) | KDO(2)-lipid IV(A) [periplasm] → KDO(2)-lipid IV(A) [extracellular space] | several | - | - | -
Octadecanoate transport via facilitated irreversible diffusion (extracellular to periplasm) | Octadecanoate (n-C18:0) [extracellular space] → Octadecanoate (n-C18:0) [periplasm] | several | - | WP_064121966.1 | -
Octadecenoate (n-C18:1) transport via facilitated irreversible diffusion (extracellular to periplasm) | Octadecenoate (n-C18:1) [extracellular space] → Octadecenoate (n-C18:1) [periplasm] | several | - | WP_064121966.1 | -
Oxalate:Formate antiporter (extracellular to periplasm) | Oxalate [extracellular space] ⇌ Oxalate [periplasm] | several | - | WP_027349255.1 | -
Salmochelin S4 Fe III transport via ton system extracellular | H+ [periplasm] + Salmochelin-S4-Fe-III [extracellular space] → H+ [cytosol] + Salmochelin-S4-Fe-III [periplasm] | several | - | (WP_064122048.1 and WP_064122877.1 and WP_064122878.1 and WP_064123127.1) or (WP_064122877.1 and WP_064122878.1 and WP_064123127.1 and WP_082890295.1) | -
Toluene  outer membrane porin transport | Toluene [extracellular space] ⇌ Toluene [periplasm] | several | - | WP_027349255.1 | -
Tetradecanoate transport via facilitated irreversible diffusion (extracellular to periplasm) | Tetradecanoate (n-C14:0) [extracellular space] → Tetradecanoate (n-C14:0) [periplasm] | several | - | WP_064121966.1 | -
Tetradecenoate transport via facilitated irreversible diffusion (extracellular to periplasm) | Tetradecenoate (n-C14:1) [extracellular space] → Tetradecenoate (n-C14:1) [periplasm] | several | - | WP_064121966.1 | -
Uridine transport via diffusion (extracellular to periplasm) | Uridine [extracellular space] ⇌ Uridine [periplasm] | several | - | WP_082890389.1 | -
Vanillin transport via diffusion  extracellular to periplasm | Vanillin [extracellular space] ⇌ Vanillin [periplasm] | several | - | - | -
Vanillate transport via diffusion  extracellular to periplasm | Vanillate [extracellular space] ⇌ Vanillate [periplasm] | several | - | - | -
Novobiocin transport via diffusion (extracellular to periplasm) | Novobiocin [extracellular space] ⇌ Novobiocin [periplasm] | several | - | none (spontaneous) | -
Novobiocin transport via TolC system | H+ [periplasm] + Novobiocin [periplasm] → H+ [cytosol] + Novobiocin [extracellular space] | several | - | WP_064121767.1 and WP_064121768.1 and WP_082890529.1 | -
Rifampin transport via diffusion (extracellular to periplasm) | Rifampin [extracellular space] ⇌ Rifampin [periplasm] | several | - | none (spontaneous) | -
Rifampin transport via TolC system | H+ [periplasm] + Rifampin [periplasm] → H+ [cytosol] + Rifampin [extracellular space] | several | - | WP_064121767.1 and WP_064121768.1 and WP_082890529.1 | -

Subsystem: Transport, Outer Membrane